EMBL GEMs Bacillus horikoshii 20a: Nucleotides and nucleic acids
Organism: Bacillus horikoshii 20a
9 reactions and 7 genes.
The model file names no subsystems; reactions are grouped by the subsystem or pathway that their identifiers have in BiGG, VMH, KEGG or MetaCyc, so a group may be only a fragment of its pathway.

- ATP + Deoxycytidine => ADP + DCMP + H+ in the cytosol. Deoxycytidine kinase (EC 2.7.1.145, 2.7.1.213, 2.7.1.74), encoded by B4U37_RS00105.
- ATP + Deoxyinosine => ADP + DIMP in the cytosol. Deoxyinosine kinase, encoded by B4U37_RS00110.
- GTP + NAD+ => GDP + H+ + NADP+ in the cytosol. NAD kinase  GTP (EC 2.7.1.23), encoded by B4U37_RS07210.
- DATP + NAD+ => DADP + H+ + NADP+ in the cytosol. NAD kinase  dATP (EC 2.7.1.23), encoded by B4U37_RS07210.
- DGTP + NAD+ => DGDP + H+ + NADP+ in the cytosol. NAD kinase  dGTP (EC 2.7.1.23), encoded by B4U37_RS07210.
- DCTP + NAD+ => DCDP + H+ + NADP+ in the cytosol. NAD kinase  dCTP (EC 2.7.1.23), encoded by B4U37_RS07210.
- DTTP + NAD+ => DTDP + H+ + NADP+ in the cytosol. NAD kinase  dTTP (EC 2.7.1.23), encoded by B4U37_RS07210.
- ATP + N2-Formyl-N1-(5-phospho-D-ribosyl)glycinamide + L-Glutamine + H2O => ADP + 2-(Formamido)-N1-(5-phospho-D-ribosyl)acetamidine + L-Glutamate + 2 H+ + Phosphate in the cytosol. Phosphoribosylformylglycinamidine synthase (EC 6.3.5.3), encoded by purQ and purS and purL.
- ATP + 2-(Formamido)-N1-(5-phospho-D-ribosyl)acetamidine => ADP + 5-amino-1-(5-phospho-D-ribosyl)imidazole + H+ + Phosphate in the cytosol. Phosphoribosylaminoimidazole synthetase (EC 6.3.3.1), encoded by purM.